# ABC transporters - Platalea leucorodia (Eurasian spoonbill)
KEGG pathway plec02010
Organism: Platalea leucorodia (Eurasian spoonbill) (Eukaryotes > Animals > Birds > Pelecaniformes)
The steps and any description are KEGG's general ones. This genome's genes are matched to them by orthology.
Only part of this genome's gene assignments is listed here.
Class: Environmental Information Processing > Membrane transport

Genes
- ABCC8 (309592947): ATP-binding cassette subfamily C (CFTR/MRP) member 8 [K05032]
- LOC309602288 (309602288): ATP-binding cassette, subfamily B (MDR/TAP), member 1 [K05658; EC 7.6.2.2]
- ABCB7 (309595736): ATP-binding cassette, subfamily B (MDR/TAP), member 7 [K05662]
- ABCC1 (309591243): ATP-binding cassette, subfamily C (CFTR/MRP), member 1 [K05665; EC 7.6.2.3]
- ABCC3 (309597538): ATP-binding cassette, subfamily C (CFTR/MRP), member 3 [K05667]
- LOC309586719 (309586719): ATP-binding cassette, subfamily C (CFTR/MRP), member 13 [K05670]
- ABCC4 (309587162): ATP-binding cassette, subfamily C (CFTR/MRP), member 4 [K05673]
- ABCC10 (309587580): ATP-binding cassette, subfamily C (CFTR/MRP), member 10 [K05674]
- ABCD2 (309590007): ATP-binding cassette, subfamily D (ALD), member 2 [K05676; EC 7.6.2.4]
- ABCD3 (309591481): ATP-binding cassette, subfamily D (ALD), member 3 [K05677; EC 7.6.2.4]
- ABCD4 (309593336): ATP-binding cassette, subfamily D (ALD), member 4 [K05678; EC 7.6.2.8]
- ABCG4 (309599383): ATP-binding cassette, subfamily G (WHITE), member 4 [K05680]
